Psychrobacter_glaciei_A27_bc71_testmultiplegenomes (TheMEMOLab/SalmonMicrobialGenomeAtlas_SMGA): Vitamin B6 metabolism
Organism: Psychrobacter glaciei
8 reactions and 6 genes.
The model file names no subsystems; reactions are grouped by the subsystem or pathway that their identifiers have in BiGG, VMH, KEGG or MetaCyc, so a group may be only a fragment of its pathway.

1. ATP pyridoxal 5 phosphotransferase (R_rxn00124), EC 2.7.1.35
   ATP + Pyridoxal → H+ + ADP + Pyridoxal 5'-phosphate  (cytosol)
   Genes: unknown gene

2. Pyridoxamine 5 phosphate oxygen oxidoreductase deaminating (R_rxn00208), EC 1.4.3.5
   H2O + O2 + Pyridoxamine 5'-phosphate → Ammonium + Hydrogen peroxide + Pyridoxal 5'-phosphate  (cytosol)
   Genes: Psychrobacter_glaciei_A27_bc71__testmultiplegenomes.RAST.CDS.1422

3. 4 phospho D erythronate NAD plus 2 oxidoreductase (R_rxn02939), EC 1.1.1.290
   NAD+ + 4-Phospho-D-erythronate ⇌ H+ + NADH + 2-Oxo-3-hydroxy-4-phosphobutanoate  (cytosol)
   Genes: Psychrobacter_glaciei_A27_bc71__testmultiplegenomes.RAST.CDS.562

4. O Phospho 4 hydroxy L threonine 2 oxoglutarate aminotransferase (R_rxn03445), EC 2.6.1.52
   2-Oxoglutarate + O-Phospho-4-hydroxy-L-threonine ⇌ L-Glutamate + 2-Oxo-3-hydroxy-4-phosphobutanoate  (cytosol)
   Genes: Psychrobacter_glaciei_A27_bc71__testmultiplegenomes.RAST.CDS.1889

5. O Phospho 4 hydroxy L threonine phospho lyase adding water (R_rxn03446), EC 4.2.3.1
   H2O + O-Phospho-4-hydroxy-L-threonine → Phosphate + 4-Hydroxy-L-threonine  (cytosol)
   Genes: Psychrobacter_glaciei_A27_bc71__testmultiplegenomes.RAST.CDS.143

6. NAD dependent threonine 4 phosphate dehydrogenase (R_rxn03951), EC 1.1.1.262
   NAD+ + O-Phospho-4-hydroxy-L-threonine ⇌ H+ + NADH + amopbut_L  (cytosol)
   Genes: Psychrobacter_glaciei_A27_bc71__testmultiplegenomes.RAST.CDS.1918

7. pyridoxine 5 phosphate synthase (R_rxn04070), EC 2.6.99.2
   1-deoxy-D-xylulose 5-phosphate + 3a2opp → 2 H2O + H+ + Phosphate + Pyridoxine 5'-phosphate  (cytosol)
   Genes: Psychrobacter_glaciei_A27_bc71__testmultiplegenomes.RAST.CDS.458

8. Pyridoxine 5 phosphate oxygen oxidoreductase (R_rxn00209), EC 1.4.3.5
   O2 + Pyridoxine 5'-phosphate → Hydrogen peroxide + Pyridoxal 5'-phosphate  (cytosol)
   Genes: Psychrobacter_glaciei_A27_bc71__testmultiplegenomes.RAST.CDS.1422

Genes: Psychrobacter_glaciei_A27_bc71__testmultiplegenomes.RAST.CDS.1422, Psychrobacter_glaciei_A27_bc71__testmultiplegenomes.RAST.CDS.562, Psychrobacter_glaciei_A27_bc71__testmultiplegenomes.RAST.CDS.1889, Psychrobacter_glaciei_A27_bc71__testmultiplegenomes.RAST.CDS.143, Psychrobacter_glaciei_A27_bc71__testmultiplegenomes.RAST.CDS.1918, Psychrobacter_glaciei_A27_bc71__testmultiplegenomes.RAST.CDS.458